Beta oxidation of myristoyl-CoA to lauroyl-CoA

Organism: Gallus gallus
Source: Reactome R-GGA-77285; GO: fatty acid beta-oxidation (GO:0006635)

Inferred computationally, by protein orthology, from the curated human pathway; names of forms and residue numbers follow that pathway's proteins.

Part of: mitochondrial fatty acid beta-oxidation of saturated fatty acids

Steps in order:

Reaction 1: myristoyl-CoA+FAD => trans-tetradec-2-enoyl-CoA+FADH2
Reaction: FAD + H+ + MYS-CoA → FADH2 + trans-Tetradec-2-enoyl-CoA
Location: mitochondrial matrix
Catalysed by: ACADL tetramer, acyl-CoA dehydrogenase activity (EC 1.3.99.3)
Where:
  MYS-CoA = myristoyl-CoA(4-)
  ACADL tetramer = complex of 4 ACADL
Evidence (PubMed): 13295225, 1540149
Follows, from another pathway: 3-Oxopalmitoyl-CoA+CoA-SH => myristoyl-CoA+acetyl-CoA (in Beta oxidation of palmitoyl-CoA to myristoyl-CoA)
Next: step 2

Reaction 2: (2E)-tetradecenoyl-CoA + H2O => (3S)-hydroxytetradecanoyl-CoA
Reaction: H2O + trans-Tetradec-2-enoyl-CoA → (S)-3-Hydroxytetradecanoyl-CoA
Location: mitochondrial matrix
Catalysed by: Trifunctional Protein, enoyl-CoA hydratase activity (EC 4.2.1.17)
Where:
  Trifunctional Protein = complex of 2 HADHA, 2 HADHB
Evidence (PubMed): 1550553
Next: step 3

Reaction 3: (S)-3-Hydroxytetradecanoyl-CoA+NAD => 3-Oxotetradecanoyl-CoA+NADH+H
Reaction: NAD + (S)-3-Hydroxytetradecanoyl-CoA → NADH + 3-Oxotetradecanoyl-CoA + H+
Location: mitochondrial matrix
Catalysed by: Trifunctional Protein, (3S)-3-hydroxyacyl-CoA dehydrogenase (NAD+) activity (EC 1.1.1.35)
Evidence (PubMed): 1550553
Next: step 4
Leads on, in another pathway, to: NADH enters the respiratory chain at Complex I (in Respiratory electron transport)

Reaction 4: 3-Oxotetradecanoyl-CoA+CoA-SH => Lauroyl-CoA + acetyl-CoA
Reaction: 3-Oxotetradecanoyl-CoA + CoA → Ac-CoA + LAU-CoA
Location: mitochondrial matrix
Catalysed by: Trifunctional Protein, acetyl-CoA C-acyltransferase activity (EC 2.3.1.16)
Where:
  CoA = coenzyme A(4-)
  Ac-CoA = acetyl-CoA(4-)
  LAU-CoA = lauroyl-CoA(4-)
Evidence (PubMed): 1550553
Leads on, in another pathway, to: lauroyl-CoA+FAD => 2-trans-Dodecenoyl-CoA+FADH2 (in Beta oxidation of lauroyl-CoA to decanoyl-CoA-CoA)

Members (3): ACADL, HADHA, HADHB